A KEGG organism pathway
Organism: Staphylococcus schleiferi 2317-03 (Prokaryotes > Bacteria > Bacilli > Staphylococcus)
Projected from a reference pathway through KEGG orthologs, so not all of it need apply to this organism.

## Reactions
di-trans,poly-cis-Undecaprenyl diphosphate => di-trans,poly-cis-Undecaprenyl phosphate. di-trans,poly-cis-Undecaprenyl diphosphate + H2O <=> di-trans,poly-cis-Undecaprenyl phosphate + Orthophosphate (R05627, EC 3.6.1.27). Catalysed by undecaprenyl-diphosphatase: RN70_10570.
UDP-N-acetyl-D-glucosamine + di-trans,poly-cis-Undecaprenyl phosphate => beta-GlcNAc-P-undecaprenol. UDP-N-acetyl-D-glucosamine + di-trans,poly-cis-Undecaprenyl phosphate <=> UDP + beta-GlcNAc-P-undecaprenol (R12808). Catalysed by lipoteichoic acid polyisoprenyl-phosphate beta-N-acetylglucosaminyltransferase: RN70_10480.
beta-GlcNAc-P-undecaprenol + Polyglycerolphosphate lipoteichoic acid => (DAG)1 (Glc)2 (GlcNAc)1 (Gro)2 (*)1 (P)2. n beta-GlcNAc-P-undecaprenol + Polyglycerolphosphate lipoteichoic acid <=> n di-trans,poly-cis-Undecaprenyl phosphate + G13185 (R12811). Catalysed by lipoteichoic acid glycosylation protein: RN70_08105.
D-Alanine + (DAG)1 (Glc)2 (GlcNAc)1 (Gro)2 (*)1 (P)2 => (Ala)1 (DAG)1 (Glc)2 (GlcNAc)1 (Gro)2 (*)1 (P)2. ATP + D-Alanine + G13185 <=> AMP + Diphosphate + G13186 (R12812, EC 6.1.1.13). Catalysed by D-alanine--poly(phosphoribitol) ligase subunit 1: RN70_09140; membrane protein involved in D-alanine export: RN70_09145; D-alanine transfer protein: RN70_09155; D-alanine--poly(phosphoribitol) ligase subunit 2: RN70_09150.
D-Alanine + (DAG)1 (Gal)2 (Glc)1 (Gro)2 (*)1 (P)2 => (Ala)1 (DAG)1 (Gal)2 (Glc)1 (Gro)2 (*)1 (P)2. ATP + D-Alanine + G13192 <=> AMP + Diphosphate + G13193 (R12904, EC 6.1.1.13). Catalysed by D-alanine--poly(phosphoribitol) ligase subunit 1: RN70_09140; membrane protein involved in D-alanine export: RN70_09145; D-alanine transfer protein: RN70_09155; D-alanine--poly(phosphoribitol) ligase subunit 2: RN70_09150.
UDP-N-acetyl-D-glucosamine + di-trans,poly-cis-Undecaprenyl phosphate => N-Acetyl-alpha-D-glucosaminyl-diphospho-ditrans,octacis-undecaprenol. UDP-N-acetyl-D-glucosamine + di-trans,poly-cis-Undecaprenyl phosphate <=> N-Acetyl-alpha-D-glucosaminyl-diphospho-ditrans,octacis-undecaprenol + UMP (R12859, EC 2.7.8.33). Catalysed by UDP-GlcNAc:undecaprenyl-phosphate/decaprenyl-phosphate GlcNAc-1-phosphate transferase: RN70_10285.
N-Acetyl-alpha-D-glucosaminyl-diphospho-ditrans,octacis-undecaprenol + UDP-N-acetyl-D-mannosamine => N-Acetyl-beta-D-mannosaminyl-(1->4)-N-acetyl-alpha-D-glucosaminyl-diphospho-ditrans,octacis-undecaprenol. UDP-N-acetyl-D-mannosamine + N-Acetyl-alpha-D-glucosaminyl-diphospho-ditrans,octacis-undecaprenol <=> N-Acetyl-beta-D-mannosaminyl-(1->4)-N-acetyl-alpha-D-glucosaminyl-diphospho-ditrans,octacis-undecaprenol + UDP (R06129, EC 2.4.1.187). Catalysed by N-acetylglucosaminyldiphosphoundecaprenol N-acetyl-beta-D-mannosaminyltransferase: RN70_10850.
N-Acetyl-beta-D-mannosaminyl-(1->4)-N-acetyl-alpha-D-glucosaminyl-diphospho-ditrans,octacis-undecaprenol + CDP-glycerol => 4-O-[(2R)-1-Glycerophospho]-N-acetyl-beta-D-mannosaminyl-(1->4)-N-acetyl-alpha-D-glucosaminyl-diphospho-ditrans,octacis-undecaprenol. CDP-glycerol + N-Acetyl-beta-D-mannosaminyl-(1->4)-N-acetyl-alpha-D-glucosaminyl-diphospho-ditrans,octacis-undecaprenol <=> CMP + 4-O-[(2R)-1-Glycerophospho]-N-acetyl-beta-D-mannosaminyl-(1->4)-N-acetyl-alpha-D-glucosaminyl-diphospho-ditrans,octacis-undecaprenol (R12860, EC 2.7.8.44). Catalysed by teichoic acid glycerol-phosphate primase: RN70_10835.
CDP-glycerol + 4-O-[(2R)-1-Glycerophospho]-N-acetyl-beta-D-mannosaminyl-(1->4)-N-acetyl-alpha-D-glucosaminyl-diphospho-ditrans,octacis-undecaprenol => PolyGroP-WTA. n CDP-glycerol + 4-O-[(2R)-1-Glycerophospho]-N-acetyl-beta-D-mannosaminyl-(1->4)-N-acetyl-alpha-D-glucosaminyl-diphospho-ditrans,octacis-undecaprenol <=> n CMP + PolyGroP-WTA (R12861, EC 2.7.8.12). Catalysed by CDP-glycerol glycerophosphotransferase: RN70_02035, RN70_10510.
PolyGroP-WTA + UDP-D-glucose => alpha-Glycosylated WTA. n UDP-D-glucose + PolyGroP-WTA <=> n UDP + alpha-Glycosylated WTA (R12862, EC 2.4.1.52). Catalysed by poly(glycerol-phosphate) alpha-glucosyltransferase: RN70_02040.
D-Alanine + alpha-Glycosylated WTA => (Ala)1 (Glc)1 (GlcNAc)1 (Gro)2 (ManNAc)1 (*)1 (P)2 (PP-Und)1. ATP + D-Alanine + alpha-Glycosylated WTA <=> AMP + Diphosphate + G13180 (R12863, EC 6.1.1.13). Catalysed by D-alanine--poly(phosphoribitol) ligase subunit 1: RN70_09140; membrane protein involved in D-alanine export: RN70_09145; D-alanine transfer protein: RN70_09155; D-alanine--poly(phosphoribitol) ligase subunit 2: RN70_09150.
D-Alanine + beta-Glycosylated WTA => (Ala)1 (Glc)1 (GlcNAc)1 (Gro)1 (ManNAc)1 (Rib-ol)2 (*)1 (P)3 (PP-Und)1. ATP + D-Alanine + beta-Glycosylated WTA <=> AMP + Diphosphate + G13171 (R12867, EC 6.1.1.13). Catalysed by D-alanine--poly(phosphoribitol) ligase subunit 1: RN70_09140; membrane protein involved in D-alanine export: RN70_09145; D-alanine transfer protein: RN70_09155; D-alanine--poly(phosphoribitol) ligase subunit 2: RN70_09150.
D-Alanine + alpha-O-GlcNAcylated WTA => (Ala)1 (GlcNAc)2 (Gro)2 (ManNAc)1 (Rib-ol)1 (*)1 (P)3 (PP-Und)1. ATP + D-Alanine + alpha-O-GlcNAcylated WTA <=> AMP + Diphosphate + G13175 (R12871, EC 6.1.1.13). Catalysed by D-alanine--poly(phosphoribitol) ligase subunit 1: RN70_09140; membrane protein involved in D-alanine export: RN70_09145; D-alanine transfer protein: RN70_09155; D-alanine--poly(phosphoribitol) ligase subunit 2: RN70_09150.
D-Alanine + beta-O-GlcNAcylated WTA => (Ala)1 (GlcNAc)2 (Gro)2 (ManNAc)1 (Rib-ol)1 (*)1 (P)3 (PP-Und)1. ATP + D-Alanine + beta-O-GlcNAcylated WTA <=> AMP + Diphosphate + G13177 (R12873, EC 6.1.1.13). Catalysed by D-alanine--poly(phosphoribitol) ligase subunit 1: RN70_09140; membrane protein involved in D-alanine export: RN70_09145; D-alanine transfer protein: RN70_09155; D-alanine--poly(phosphoribitol) ligase subunit 2: RN70_09150.
D-Alanine + (GlcNAc)2 (Gro)2 (ManNAc)1 (Rib-ol)1 (*)1 (P)3 (PP-Und)1 => (Ala)1 (GlcNAc)2 (Gro)2 (ManNAc)1 (Rib-ol)1 (*)1 (P)3 (PP-Und)1. ATP + D-Alanine + G13178 <=> AMP + Diphosphate + G13179 (R12875, EC 6.1.1.13). Catalysed by D-alanine--poly(phosphoribitol) ligase subunit 1: RN70_09140; membrane protein involved in D-alanine export: RN70_09145; D-alanine transfer protein: RN70_09155; D-alanine--poly(phosphoribitol) ligase subunit 2: RN70_09150.
UDP-D-glucose + 1,2-Diacyl-sn-glycerol => beta-Glc-DAG. UDP-D-glucose + 1,2-Diacyl-sn-glycerol <=> UDP + beta-Glc-DAG (R12898, EC 2.4.1.315). Catalysed by processive 1,2-diacylglycerol beta-glucosyltransferase: RN70_09190.
UDP-D-glucose + beta-Glc-DAG => Glc2-DAG. UDP-D-glucose + beta-Glc-DAG <=> UDP + Glc2-DAG (R12899, EC 2.4.1.315). Catalysed by processive 1,2-diacylglycerol beta-glucosyltransferase: RN70_09190.
Phosphatidylglycerol + Glc2-DAG => GroP-Glc2DAG. Phosphatidylglycerol + Glc2-DAG <=> 1,2-Diacyl-sn-glycerol + GroP-Glc2DAG (R12900, EC 2.7.8.20). Catalysed by lipoteichoic acid synthase: RN70_10415.
Phosphatidylglycerol + GroP-Glc2DAG => Polyglycerolphosphate lipoteichoic acid. n Phosphatidylglycerol + GroP-Glc2DAG <=> n 1,2-Diacyl-sn-glycerol + Polyglycerolphosphate lipoteichoic acid (R12901). Catalysed by lipoteichoic acid synthase: RN70_10415.
Phosphatidylglycerol + GroP-Gal-Glc-DAG => Polyglycerolphosphate lipoteichoic acid. n Phosphatidylglycerol + GroP-Gal-Glc-DAG <=> n 1,2-Diacyl-sn-glycerol + Polyglycerolphosphate lipoteichoic acid (R12813). Catalysed by lipoteichoic acid synthase: RN70_10415.

## Other genes on the map
RN70_02940: LytR family transcriptional regulator [K01005; EC 2.7.8.-]
RN70_07285: LytR family transcriptional regulator [K01005; EC 2.7.8.-]
RN70_08990: hypothetical protein [K01005; EC 2.7.8.-]
RN70_01770: hypothetical protein

This pathway is Teichoic acid biosynthesis - Staphylococcus schleiferi 2317-03.
KEGG pathway sscz00552
Class: Metabolism > Glycan biosynthesis and metabolism

Teichoic acids (TAs) are a class of cell surface glycopolymers found in the cell wall of Gram-positive bacteria. They are anionic polymers consisting of glycerol phosphate (GroP) or ribitol phosphate (RboP) repeat units linked by phosphodiester bonds. There are two types of teichoic acids: wall teichoic acid (WTA), which is attached to peptidoglycan by a disaccharide linkage unit, and lipoteichoic acid (LTA), which is attached to the plasma membrane by the Glc-DAG anchor. The repat units of both WTA and LTA may further be modified by glycosyl residues and/or D-alanine esters, generating structural variations.
